D-tagatose 6-phosphate degradation in Lachnobacterium bovis

Class: Carbohydrate metabolism. Proteins placed by automatic annotation (unreviewed entries).

Sub-pathway: D-glyceraldehyde 3-phosphate and glycerone phosphate from D-tagatose 6-phosphate
Step 1 of 2: tagatose-6-phosphate kinase (EC 2.7.1.144). Genes: SAMN02910429_01360 (A0A1H9SUC8)
  D-tagatofuranose 6-phosphate + ATP = D-tagatofuranose 1,6-bisphosphate + ADP + H(+) [RHEA:12420]
